Type IV secretion system in Kribbella flavida DSM 17836

Genome GCF_000024345.1 (Actinomycetota); 2 of 18 orthologous groups present.

- VirB4, Type IV secretion system ATPase VirB4 (COG3451): KFLA_RS12655 (WP_012920185.1, 1042 aa), KFLA_RS34730 (WP_012924529.1, 536 aa)
- VirD4, Type IV secretion/DNA transfer system ATPase VirD4/TraG/TraD (COG3505): KFLA_RS10220 (WP_083792971.1, 180 aa), KFLA_RS10765 (WP_012919819.1, 791 aa), KFLA_RS34725 (WP_012924528.1, 641 aa)
Not found in this genome: VirB1 (COG6031), VirB2 (COG3838), VirB3 (COG3702), VirB5 (COG6032), VirB6 (COG3704), VirB7 (COG6033), VirB8 (COG3736), VirB9 (COG3504), VirB10 (COG2948), VirB11 (COG0630), VirD2 (COG3843), VirJ (COG3946), TraF (COG4959), TrbD (COG5268), TrbF (COG3701), TrbL (COG3846)
